# Pyruvate metabolism - Corynebacterium occultum
KEGG pathway cok00620
Organism: Corynebacterium occultum (Prokaryotes > Bacteria > Actinomycetota > Corynebacterium)
The steps and any description are KEGG's general ones. This genome's genes are matched to them by orthology.
Class: Metabolism > Carbohydrate metabolism

Pyruvate oxidation, pyruvate => acetyl-CoA (module M00307, complete in this genome):
Step 1: Pyruvate + Thiamin diphosphate => 2-(alpha-Hydroxyethyl)thiamine diphosphate. Pyruvate + Thiamin diphosphate <=> 2-(alpha-Hydroxyethyl)thiamine diphosphate + CO2 (R00014, EC 1.2.4.1). Catalysed by pyruvate dehydrogenase E1 component: aceE (COCCU_09875).
Step 2: 2-(alpha-Hydroxyethyl)thiamine diphosphate + Enzyme N6-(lipoyl)lysine <=> [Dihydrolipoyllysine-residue acetyltransferase] S-acetyldihydrolipoyllysine + Thiamin diphosphate (R03270, EC 1.2.4.1). Catalysed by pyruvate dehydrogenase E1 component: aceE.
Step 3: [Dihydrolipoyllysine-residue acetyltransferase] S-acetyldihydrolipoyllysine <=> Acetyl-CoA + Enzyme N6-(dihydrolipoyl)lysine. Acetyl-CoA + Enzyme N6-(dihydrolipoyl)lysine <=> CoA + [Dihydrolipoyllysine-residue acetyltransferase] S-acetyldihydrolipoyllysine (R02569, EC 2.3.1.12). Catalysed by pyruvate dehydrogenase E2 component (dihydrolipoyllysine-residue acetyltransferase): aceF (COCCU_09605).
- Alternative to steps 1-3: Pyruvate => Acetyl-CoA. Pyruvate + CoA + NAD+ <=> Acetyl-CoA + CO2 + NADH + H+ (R00209, EC 1.2.1.104). Catalysed by pyruvate dehydrogenase E1 component: aceE; dihydrolipoyl dehydrogenase: lpd (COCCU_01805); pyruvate dehydrogenase E2 component (dihydrolipoyllysine-residue acetyltransferase): aceF.
Step 4: Enzyme N6-(dihydrolipoyl)lysine <=> Enzyme N6-(lipoyl)lysine. Enzyme N6-(dihydrolipoyl)lysine + NAD+ <=> Enzyme N6-(lipoyl)lysine + NADH + H+ (R07618, EC 1.8.1.4). Catalysed by dihydrolipoyl dehydrogenase: lpd.

Phosphate acetyltransferase-acetate kinase pathway, acetyl-CoA => acetate (module M00579, complete in this genome):
Step 1: Acetyl-CoA <=> Acetyl phosphate. Acetyl-CoA + Orthophosphate <=> CoA + Acetyl phosphate (R00230, EC 2.3.1.8). Catalysed by phosphate acetyltransferase: pta (COCCU_12390).
Step 2: Acetyl phosphate <=> Acetate. ATP + Acetate <=> ADP + Acetyl phosphate (R00315, EC 2.7.2.1). Catalysed by acetate kinase: ackA (COCCU_12385).

CAM (Crassulacean acid metabolism), dark (module M00168, complete in this genome):
Step 1: Phosphoenolpyruvate + CO2 => Oxaloacetate. Orthophosphate + Oxaloacetate <=> H2O + Phosphoenolpyruvate + CO2 (R00345, EC 4.1.1.31). Catalysed by phosphoenolpyruvate carboxylase: ppc (COCCU_07720).
Step 2: Oxaloacetate <=> (S)-Malate. (S)-Malate + NAD+ <=> Oxaloacetate + NADH + H+ (R00342, EC 1.1.1.37). Catalysed by malate dehydrogenase: mdh (COCCU_10660).

Further reactions:
- Phosphoenolpyruvate => Pyruvate. ATP + Pyruvate <=> ADP + Phosphoenolpyruvate (R00200, EC 2.7.1.40). Catalysed by pyruvate kinase: pyk1 (COCCU_09100), pyk2 (COCCU_13325).
- Acetyl phosphate => Acetate. Acetyl phosphate + H2O <=> Acetate + Orthophosphate (R00317, EC 3.6.1.7). Catalysed by acylphosphatase: acyP (COCCU_09040).
- Acetate <=> Acetyl adenylate. ATP + Acetate <=> Diphosphate + Acetyl adenylate (R00316, EC 6.2.1.1). Catalysed by acetyl-CoA synthetase: acsA2 (COCCU_14460).
- Acetyl adenylate <=> Acetyl-CoA. Acetyl adenylate + CoA <=> AMP + Acetyl-CoA (R00236, EC 6.2.1.1). Catalysed by acetyl-CoA synthetase: acsA2.
- Acetyl-CoA => Acetoacetyl-CoA. 2 Acetyl-CoA <=> CoA + Acetoacetyl-CoA (R00238, EC 2.3.1.9). Catalysed by acetyl-CoA C-acetyltransferase: thlA (COCCU_01015), pcaF (COCCU_10690), fadA (COCCU_14415).
- Acetyl-CoA => (S)-Malate. (S)-Malate + CoA <=> Acetyl-CoA + H2O + Glyoxylate (R00472, EC 2.3.3.9). Catalysed by malate synthase: glcB (COCCU_10315).
- (S)-Malate <=> Pyruvate. (S)-Malate + NAD+ <=> Pyruvate + CO2 + NADH + H+ (R00214, EC 1.1.1.38). Catalysed by malate dehydrogenase (oxaloacetate-decarboxylating): COCCU_00755.
- Pyruvate => Oxaloacetate. ATP + Pyruvate + HCO3- <=> ADP + Orthophosphate + Oxaloacetate (R00344, EC 6.4.1.1). Catalysed by pyruvate carboxylase: cfiB (COCCU_03020).
- Pyruvate => Acetate. Pyruvate + Ubiquinone + H2O <=> Acetate + Ubiquinol + CO2 (R03145, EC 1.2.5.1). Catalysed by pyruvate dehydrogenase (quinone): ydaP (COCCU_05115), poxB (COCCU_11790).
- Acetate <=> Acetyl-CoA. Succinyl-CoA + Acetate <=> Acetyl-CoA + Succinate (R10343, EC 2.8.3.18). Catalysed by succinyl-CoA:acetate CoA-transferase: cat1 (COCCU_11475).
- Acetyl-CoA => Malonyl-CoA. ATP + Acetyl-CoA + HCO3- <=> ADP + Orthophosphate + Malonyl-CoA (R00742, EC 6.4.1.2). Catalysed by acetyl-CoA/propionyl-CoA/long-chain acyl-CoA carboxylase, biotin carboxylase, biotin carboxyl carrier protein: accC (COCCU_03035).
- Acetyl-CoA => alpha-Isopropylmalate. alpha-Isopropylmalate + CoA <=> Acetyl-CoA + 3-Methyl-2-oxobutanoic acid + H2O (R01213, EC 2.3.3.13). Catalysed by 2-isopropylmalate synthase: leuA (COCCU_01430).
- (R)-Lactate => Pyruvate. (R)-Lactate + Acceptor <=> Pyruvate + Reduced acceptor (R00297, EC 1.1.99.6). Catalysed by D-lactate dehydrogenase: COCCU_10565.
- Phosphoenolpyruvate => Pyruvate. Nucleoside triphosphate + Pyruvate <=> NDP + Phosphoenolpyruvate (R02320, EC 2.7.1.40). Catalysed by pyruvate kinase: pyk1, pyk2.
- Oxaloacetate <=> Phosphoenolpyruvate. GTP + Oxaloacetate <=> GDP + Phosphoenolpyruvate + CO2 (R00431, EC 4.1.1.32). Catalysed by phosphoenolpyruvate carboxykinase (GTP): pckG (COCCU_13045).
- Oxaloacetate <=> Phosphoenolpyruvate. ITP + Oxaloacetate <=> IDP + Phosphoenolpyruvate + CO2 (R00726, EC 4.1.1.32). Catalysed by phosphoenolpyruvate carboxykinase (GTP): pckG.
- (S)-Malate <=> Fumarate. (S)-Malate <=> Fumarate + H2O (R01082, EC 4.2.1.2). Catalysed by fumarate hydratase, class II: fumC (COCCU_04695).
- (S)-Malate <=> Oxaloacetate. (S)-Malate + FAD <=> Oxaloacetate + FADH2 (R01257, EC 1.1.5.4). Catalysed by malate dehydrogenase (quinone): mqo (COCCU_08765).
- (S)-Lactate => Pyruvate. (S)-Lactate + 2 Ferricytochrome c <=> Pyruvate + 2 Ferrocytochrome c + 2 H+ (R00196, EC 1.1.2.3). Catalysed by L-lactate dehydrogenase (cytochrome): lldD (COCCU_14535).
- Ethanol <=> Acetaldehyde. Ethanol + NADP+ <=> Acetaldehyde + NADPH + H+ (R00746, EC 1.1.1.2). Catalysed by alcohol dehydrogenase (NADP+): adhC2 (COCCU_00940).
- Acetaldehyde <=> Acetyl-CoA. Acetaldehyde + CoA + NAD+ <=> Acetyl-CoA + NADH + H+ (R00228, EC 1.2.1.10). Catalysed by acetaldehyde dehydrogenase: mhpF1 (COCCU_04405), mhpF2 (COCCU_04900).
- Acetaldehyde <=> Acetate. Acetaldehyde + NADP+ + H2O <=> Acetate + NADPH + H+ (R00711, EC 1.2.1.-). Catalysed by aldehyde dehydrogenase: thcA (COCCU_12590).
- Ethanol <=> Acetaldehyde. Ethanol + NAD+ <=> Acetaldehyde + NADH + H+ (R00754, EC 1.1.1.1). Catalysed by alcohol dehydrogenase, propanol-preferring: adhT (COCCU_00640), adh (COCCU_14330).
- (R)-S-Lactoylglutathione => (R)-Lactate. (R)-S-Lactoylglutathione + H2O <=> Glutathione + (R)-Lactate (R01736, EC 3.1.2.6). Catalysed by hydroxyacylglutathione hydrolase: COCCU_08020.

Other genes on the map:
- COCCU_14560: Ureidoglycolate lyase [K29029; EC 5.3.2.2]

Modules complete in this genome:
- Phosphate acetyltransferase-acetate kinase pathway, acetyl-CoA => acetate (M00579)
- CAM (Crassulacean acid metabolism), dark (M00168)
- Pyruvate oxidation, pyruvate => acetyl-CoA (M00307)
